Adenosylcobalamin biosynthesis in Nitrosopumilus ureiphilus

Class: Cofactor biosynthesis. Proteins placed by automatic annotation (unreviewed entries).

Sub-pathway: cob(II)yrinate a,c-diamide from sirohydrochlorin (anaerobic route)
Step 6 of 10: cobalt-precorrin-5B (C(1))-methyltransferase (EC 2.1.1.195). Genes: cbiD (C5F50_00415, A0A7D5R622)
  Co-precorrin-5B + S-adenosyl-L-methionine = Co-precorrin-6A + S-adenosyl-L-homocysteine [RHEA:26285]
Step 8 of 10: cobalt-precorrin-6B (C(15))-methyltransferase [decarboxylating] (EC 2.1.1.196). Genes: cbiT (C5F50_00285, A0A7D5R612)
  Co-precorrin-6B + S-adenosyl-L-methionine = Co-precorrin-7 + S-adenosyl-L-homocysteine + CO2 [RHEA:36067]
Step 10 of 10: cobyrinate a,c-diamide synthase (glutamine-hydrolyzing) (EC 6.3.5.11). Genes: cbiA (C5F50_00395, A0A7D5R0I5)
  cob(II)yrinate + 2 L-glutamine + 2 ATP + 2 H2O = cob(II)yrinate a,c diamide + 2 L-glutamate + 2 ADP + 2 phosphate + 2 H(+) [RHEA:26289]

Sub-pathway: adenosylcobalamin from cob(II)yrinate a,c-diamide
Step 7 of 7: adenosylcobinamide-GDP ribazoletransferase (EC 2.7.8.26). Genes: cobS (C5F50_11540, A0A7D5RHI1)
  alpha-ribazole + adenosylcob(III)inamide-GDP = adenosylcob(III)alamin + GMP + H(+) [RHEA:16049]
  alpha-ribazole 5'-phosphate + adenosylcob(III)inamide-GDP = adenosylcob(III)alamin 5'-phosphate + GMP + H(+) [RHEA:23560]

Not placed at a step:
Member: threonine-phosphate decarboxylase (EC 4.1.1.81). Genes: C5F50_11555 (A0A7D5M589)
  O-phospho-L-threonine + H(+) = (R)-1-aminopropan-2-yl phosphate + CO2 [RHEA:11492]
Other members. Genes: cbiE (C5F50_00025, A0A7D5M3C0), cobJ (C5F50_12385, A0A7D5M5F6), cobD (C5F50_11545, A0A7D5M6A5), cobQ (C5F50_11550, A0A7D5M6F7), cobI (C5F50_00290, A0A7D5R1X3), C5F50_00400 (A0A7D5R4S1)
